Organism: Branchiibius hedensis. Proteins placed by automatic annotation (unreviewed entries).

Sub-pathway: (4-hydroxyphenyl)pyruvate from prephenate (NAD(+) route)
Step 1 of 1: prephenate dehydrogenase (EC 1.3.1.12). Genes: SAMN04489750_1112 (A0A2Y8ZQX2)
  prephenate + NAD(+) = 3-(4-hydroxyphenyl)pyruvate + CO2 + NADH [RHEA:13869]

Pathway: L-tyrosine biosynthesis (amino-acid biosynthesis) in Branchiibius hedensis.
